EMBL GEMs Cucumibacter marinus DSM 18995: Tyrosine, Tryptophan, and Phenylalanine Metabolism
Organism: Cucumibacter marinus DSM 18995
19 reactions and 22 genes.
The model file names no subsystems; reactions are grouped by the subsystem or pathway that their identifiers have in BiGG, VMH, KEGG or MetaCyc, so a group may be only a fragment of its pathway.

1. 3-deoxy-D-arabino-heptulosonate 7-phosphate synthetase, EC 2.5.1.54
   D-Erythrose 4-phosphate + H2O + Phosphoenolpyruvate → 2-Dehydro-3-deoxy-D-arabino-heptonate 7-phosphate + Phosphate  (cytosol)
   Genes: WP_029042456.1

2. 3-dehydroquinate synthase, EC 4.2.3.4
   2-Dehydro-3-deoxy-D-arabino-heptonate 7-phosphate → 3-Dehydroquinate + Phosphate  (cytosol)
   Genes: WP_029042369.1

3. 3-dehydroquinate dehydratase, irreversible, EC 4.2.1.10
   3-Dehydroquinate → 3-Dehydroshikimate + H2O  (cytosol)
   Genes: WP_029041414.1 or WP_051332609.1

4. Shikimate dehydrogenase, EC 1.1.1.282
   3-Dehydroshikimate + H+ + Nicotinamide adenine dinucleotide phosphate - reduced ⇌ Nicotinamide adenine dinucleotide phosphate + Shikimate  (cytosol)
   Genes: WP_029040975.1

5. Shikimate kinase, EC 2.7.1.71
   ATP + Shikimate → ADP + H+ + Shikimate 5-phosphate  (cytosol)
   Genes: WP_035873194.1

6. 3-phosphoshikimate 1-carboxyvinyltransferase, EC 2.5.1.19
   Phosphoenolpyruvate + Shikimate 5-phosphate ⇌ 5-O-(1-Carboxyvinyl)-3-phosphoshikimate + Phosphate  (cytosol)
   Genes: WP_029042157.1

7. Chorismate synthase, EC 4.2.3.5
   5-O-(1-Carboxyvinyl)-3-phosphoshikimate → Chorismate + Phosphate  (cytosol)
   Genes: WP_029041974.1

8. Anthranilate synthase, EC 4.1.3.27
   Chorismate + L-Glutamine → Anthranilate + L-Glutamate + H+ + Pyruvate  (cytosol)
   Genes: WP_029039958.1 or (WP_029039958.1 and WP_081691326.1)

9. Anthranilate phosphoribosyltransferase, EC 2.4.2.18
   Anthranilate + 5-Phospho-alpha-D-ribose 1-diphosphate → Diphosphate + N-(5-Phospho-D-ribosyl)anthranilate  (cytosol)
   Genes: WP_029039958.1 or WP_029039959.1

10. Phosphoribosylanthranilate isomerase (irreversible), EC 5.3.1.24
   N-(5-Phospho-D-ribosyl)anthranilate → 1-(2-Carboxyphenylamino)-1-deoxy-D-ribulose 5-phosphate  (cytosol)
   Genes: WP_029042153.1

11. Indole-3-glycerol-phosphate synthase, EC 4.1.1.48
   1-(2-Carboxyphenylamino)-1-deoxy-D-ribulose 5-phosphate + H+ → C'-(3-Indolyl)-glycerol 3-phosphate + CO2 + H2O  (cytosol)
   Genes: WP_029039960.1

12. Tryptophan synthase (indoleglycerol phosphate), EC 4.2.1.20
   C'-(3-Indolyl)-glycerol 3-phosphate + L-Serine → Glyceraldehyde 3-phosphate + H2O + L-Tryptophan  (cytosol)
   Genes: WP_029042151.1 and WP_029042152.1

13. Tryptophan synthase (indoleglycerol phosphate), EC 4.2.1.20
   C'-(3-Indolyl)-glycerol 3-phosphate → Glyceraldehyde 3-phosphate + Indole  (cytosol)
   Genes: WP_029042151.1

14. Tryptophan synthase (indole), EC 4.2.1.20
   Indole + L-Serine → H2O + L-Tryptophan  (cytosol)
   Genes: WP_029042152.1

15. Phenylalanine transaminase, EC 2.6.1.9
   2-Oxoglutarate + L-Phenylalanine ⇌ L-Glutamate + Phenylpyruvate  (cytosol)
   Genes: WP_029039902.1 or WP_029040636.1 or WP_029040691.1 or WP_029042315.1 or WP_081691656.1

16. Tyrosine transaminase, EC 2.6.1.1, 2.6.1.5, 2.6.1.57
   2-Oxoglutarate + L-Tyrosine ⇌ 3-(4-Hydroxyphenyl)pyruvate + L-Glutamate  (cytosol)
   Genes: WP_029039902.1 or WP_029040691.1 or WP_029042315.1 or WP_081691656.1

17. Chorismate mutase, EC 5.4.99.5
   Chorismate → Prephenate  (cytosol)
   Genes: WP_029042026.1

18. Prephenate dehydrogenase, EC 1.3.1.12
   Nicotinamide adenine dinucleotide + Prephenate → 3-(4-Hydroxyphenyl)pyruvate + CO2 + Nicotinamide adenine dinucleotide - reduced  (cytosol)
   Genes: WP_029042157.1 or WP_029042314.1

19. Prephenate dehydratase, EC 4.2.1.91
   H+ + Prephenate → CO2 + H2O + Phenylpyruvate  (cytosol)
   Genes: WP_029042026.1